Folate biosynthesis in Niastella koreensis GR20-10

Genome GCF_000246855.1 (Bacteroidota); 8 of 9 orthologous groups present.

- FolE, GTP cyclohydrolase I (COG0302; EC 3.5.4.16): NIAKO_RS06130 (WP_242675509.1, 191 aa), NIAKO_RS06175 (WP_014217542.1, 88 aa), NIAKO_RS24960 (WP_242675495.1, 185 aa)
- NIF3, GTP cyclohydrolase II (COG0327; EC 3.5.4.16): NIAKO_RS26970 (WP_014221630.1, 365 aa)
- PhoA, Alkaline phosphatase (COG1785; EC 3.1.3.1): NIAKO_RS17415 (WP_014219755.1, 621 aa)
- FolB, Dihydroneopterin aldolase (COG1539; EC 4.1.2.25): NIAKO_RS04445 (WP_014217204.1, 119 aa)
- FolK, 7,8-dihydro-6-hydroxymethylpterin-pyrophosphokinase (COG0801; EC 2.7.6.3): NIAKO_RS04635 (WP_041347988.1, 162 aa)
- FolP, Dihydropteroate synthase (COG0294; EC 2.5.1.15): NIAKO_RS09945 (WP_014218287.1, 275 aa)
- FolC, Folylpolyglutamate synthase/Dihydrofolate synthase (COG0285; EC 6.3.2.12;EC 6.3.2.17): NIAKO_RS10290 (WP_014218356.1, 429 aa)
- FolA, Dihydrofolate reductase (COG0262; EC 1.5.1.3): NIAKO_RS00285 (WP_014216376.1, 197 aa), NIAKO_RS03230 (WP_014216961.1, 180 aa), NIAKO_RS03865 (WP_014217088.1, 188 aa), NIAKO_RS08295 (WP_014217962.1, 183 aa), NIAKO_RS08350 (WP_014217973.1, 188 aa), NIAKO_RS09635 (WP_014218228.1, 84 aa), NIAKO_RS10020 (WP_014218302.1, 192 aa), NIAKO_RS12390 (WP_014218768.1, 187 aa), NIAKO_RS17090 (WP_014219692.1, 206 aa), NIAKO_RS22525 (WP_014220761.1, 166 aa), NIAKO_RS35470 (WP_014223335.1, 190 aa)
Not found in this genome: FolE2 (COG1469)
